Organism: Heyndrickxia sporothermodurans. Proteins placed by automatic annotation (unreviewed entries).

Sub-pathway: L-leucine from 3-methyl-2-oxobutanoate
Step 1 of 4: 2-isopropylmalate synthase (EC 2.3.3.13). Genes: leuA (B4102_1785, A0A150LH66)
  3-methyl-2-oxobutanoate + acetyl-CoA + H2O = (2S)-2-isopropylmalate + CoA + H(+) [RHEA:21524]
Step 2 of 4: 3-isopropylmalate dehydratase (EC 4.2.1.33). Genes: leuC (B4102_1787, A0A150LG89), leuD (B4102_1788, A0A150LI02)
  (2R,3S)-3-isopropylmalate = (2S)-2-isopropylmalate [RHEA:32287]
Step 3 of 4: 3-isopropylmalate dehydrogenase (EC 1.1.1.85). Genes: leuB (B4102_1786, A0A150LGJ7)
  (2R,3S)-3-isopropylmalate + NAD(+) = 4-methyl-2-oxopentanoate + CO2 + NADH [RHEA:32271]
Step 4 of 4: branched-chain-amino-acid transaminase (EC 2.6.1.42). Genes: B4102_3367 (A0A150KTR0)
  L-leucine + 2-oxoglutarate = 4-methyl-2-oxopentanoate + L-glutamate [RHEA:18321]
  L-isoleucine + 2-oxoglutarate = (S)-3-methyl-2-oxopentanoate + L-glutamate [RHEA:24801]
  L-valine + 2-oxoglutarate = 3-methyl-2-oxobutanoate + L-glutamate [RHEA:24813]
Step 4 of 4: branched-chain-amino-acid transaminase (EC 2.6.1.42). Genes: ilvE (B4102_1780, A0A150LGF6)
  L-isoleucine + 2-oxoglutarate = (S)-3-methyl-2-oxopentanoate + L-glutamate [RHEA:24801]
  L-valine + 2-oxoglutarate = 3-methyl-2-oxobutanoate + L-glutamate [RHEA:24813]
  L-leucine + 2-oxoglutarate = 4-methyl-2-oxopentanoate + L-glutamate [RHEA:18321]

Pathway: L-leucine biosynthesis (amino-acid biosynthesis) in Heyndrickxia sporothermodurans.
